EMBL GEMs Provencibacterium massiliense Marseille P2780, a genome-scale metabolic model of Provencibacterium massiliense Marseille P2780: subsystems with one or two reactions
The model file names no subsystems; reactions are grouped by the subsystem or pathway that their identifiers have in BiGG, VMH, KEGG or MetaCyc, so a group may be only a fragment of its pathway.

Aminosugars metabolism
- N-Acetyl-D-glucosamine 6-phosphate <=> N-Acetyl-D-glucosamine 1-phosphate in the cytosol. Phosphoacetylglucosamine mutase (EC 5.4.2.3), encoded by WP_079698380.1.

Propanoate metabolism
- ATP + CoA + Propionate (n-C3:0) => AMP + Propanoyl-CoA + Diphosphate in the cytosol. Acetyl-CoA synthase (propionate) (EC 6.2.1.17), encoded by WP_079699184.1.
- ATP + Bicarbonate + Propanoyl-CoA => ADP + H+ + (S)-Methylmalonyl-CoA + Phosphate in the cytosol. Propionyl-CoA carboxylase (EC 6.4.1.3), encoded by WP_079700053.1.

Thiamine metabolism
- 5-amino-1-(5-phospho-D-ribosyl)imidazole + 2 H+ => 4-Amino-5-hydroxymethyl-2-methylpyrimidine + Glycolaldehyde + Phosphate in the cytosol. 4 amino 5 hydroxymethyl 2 methylpyrimidine synthetase, no gene assigned.

IMP Biosynthesis
- 5-amino-1-(5-phospho-D-ribosyl)imidazole + CO2 <=> 5-amino-1-(5-phospho-D-ribosyl)imidazole-4-carboxylate + H+ in the cytosol. Phosphoribosylaminoimidazole carboxylase (EC 4.1.1.21), encoded by WP_079698686.1.

Glycerolipid metabolism
- D-Glyceraldehyde + H+ + NADPH => Glycerol + NADP+ in the cytosol. Alcohol dehydrogenase  glycerol  NADP (EC 1.1.1.72), encoded by WP_079699006.1 or WP_079699466.1.
- D-Glyceraldehyde + H2O + NAD+ => (R)-Glycerate + 2 H+ + NADH in the cytosol. D-Glyceraldehyde dehydrogenase (EC 1.2.1.3), encoded by WP_079699731.1.

1 2 Propanediol Catabolism
- H+ + NADH + Propanal <=> NAD+ + 1-Propanol in the cytosol. Alcohol dehydrogenase Propanal (EC 1.1.1.202), encoded by WP_079699487.1.

Redox Metabolism
- Formaldehyde + H2O + NAD+ => Formate + 2 H+ + NADH in the cytosol. Aldehyde dehydrogenase  formaldehyde  NAD (EC 1.2.1.46), encoded by WP_079698317.1.

Tryptophan metabolism
- H2O + NAD+ + Indole 3 acetaldehyde => 2 H+ + NADH + Indole 3 acetate in the cytosol. Aldehyde dehydrogenase (indole-3-acetaldehyde, NAD) (EC 1.2.1.3), encoded by WP_079699731.1.
- 2-Oxoglutarate + L-Tryptophan <=> L-Glutamate + Indolepyruvate in the cytosol. Tryptophan transaminase (EC 2.6.1.27), encoded by WP_079698361.1 or WP_079700441.1.

Glycine, serine and threonine metabolism
- Betaine aldehyde + H2O + NAD+ => Glycine betaine + 2 H+ + NADH in the cytosol. Betaine-aldehyde dehydrogenase (EC 1.2.1.8), encoded by WP_079698592.1.
- Glycine + H+ + Lipoylprotein => CO2 + S Aminomethyldihydrolipoylprotein in the cytosol. Glycine-cleavage complex (EC 1.4.4.2), no gene assigned.

Fatty acid synthesis
- Acetoacetyl-ACP + 11 H+ + 3 Malonyl-[acyl-carrier protein] + 8 NADPH => 3 Acyl carrier protein + 3 CO2 + Decanoyl-ACP (n-C10:0ACP) + 4 H2O + 8 NADP+ in the cytosol. Fatty acid biosynthesis (n-C10:0), no gene assigned.
- 3 H+ + Malonyl-[acyl-carrier protein] + 2 NADPH + Octadecanoyl-ACP (n-C18:0ACP) => Acyl carrier protein + CO2 + H2O + 2 NADP+ + Eicosanoyl-ACP (n-C20:0) in the cytosol. Fatty acid biosynthesis (n-C20:0), no gene assigned.

Oxidative Phosphorylation
- ATP [cytosol] + H2O [cytosol] + Calcium [extracellular space] => ADP [cytosol] + Calcium [cytosol] + H+ [cytosol] + Phosphate [cytosol]. Calcium transport via ABC system (EC 3.6.3.8), encoded by WP_079700380.1.
- H+ + NADPH + Oxidized thioredoxin => NADP+ + Reduced thioredoxin in the cytosol. Thioredoxin reductase (NADPH) (EC 1.8.1.9), encoded by WP_079699383.1 or WP_079700467.1.

Cellulose Metabolism
- Phosphate + Cellobiose <=> D-Glucose 1-phosphate + D-Glucose in the cytosol. Cellobiose phosphorylase (EC 2.4.1.20), encoded by WP_079698423.1.

Other Amino Acid Metabolism
- Choline + NAD+ => Betaine aldehyde + H+ + NADH in the cytosol. Choline dehydrogenase (EC 1.1.1.1), encoded by WP_079699160.1.

Other function
- Choline + FAD => Betaine aldehyde + FADH2 in the cytosol. Choline dehydrogenase  FAD dependent (EC 1.1.99.1), encoded by WP_079698618.1.

Alternate Carbon and Nitrogen source, Amines and Polyamines Metabolism
- H2O + Choline sulfate => Choline + H+ + Sulfate in the cytosol. CHOLINE-SULFATASE-RXN (EC 3.1.6.6), encoded by WP_079699667.1.

Membrane bioenergetics
- 4 H+ [cytosol] + 0.5 O2 [cytosol] + Menaquinol 7 [cytosol] => H2O [cytosol] + 4 H+ [extracellular space] + Menaquinone 7 [cytosol]. Menauinol oxidase  72 protons, no gene assigned.
- H+ + NADH + Menaquinone 7 => NAD+ + Menaquinol 7 in the cytosol. NADH dehydrogenase  Menaquinone 7  no proton, encoded by WP_079699887.1.

Polyprenyl Metabolism
- Farnesyl diphosphate + 7 Isopentenyl diphosphate => 7 Diphosphate + All trans Decaprenyl diphosphate in the cytosol. Decaprenyl synthase (EC 2.5.1.91), encoded by WP_079699789.1.
- Isopentenyl diphosphate + All trans Decaprenyl diphosphate => Diphosphate + Undecaprenyl diphosphate in the cytosol. Undecaprenyl-diphosphate synthase, encoded by WP_079699789.1.

Galactose metabolism
- Alpha-D-Galactose 1-phosphate + H+ + UTP <=> Diphosphate + UDPgalactose in the cytosol. Galactose 1 phosphate uridylyltransferase (EC 2.7.7.64), encoded by WP_079698340.1.

One carbon pool by folate
- 5,6,7,8-Tetrahydrofolate + S Aminomethyldihydrolipoylprotein => 5,10-Methylenetetrahydrofolate + Ammonium + Dihydrolipolprotein in the cytosol. Glycine cleavage complex (EC 2.1.2.10), encoded by WP_079698744.1 or (WP_079698744.1 and WP_079698745.1).

Glutamate metabolism
- ATP + L-Glutamate + Ammonium => ADP + L-Glutamine + H+ + Phosphate in the cytosol. Glutamine synthetase (EC 6.3.1.2), encoded by WP_079699482.1 or WP_079699483.1.
- L-Glutamate + H2O + NADP+ <=> 2-Oxoglutarate + H+ + NADPH + Ammonium in the cytosol. Glutamate dehydrogenase (NADP) (EC 1.4.1.4), encoded by WP_079699992.1.

Tyrosine metabolism
- 2-Hydroxyhepta-2-4-dienedioate <=> 2-Oxohept-3-ene-1,7-dioate in the cytosol. 2-hydroxyhepta-2,4-diene-1,7-dioate isomerase, encoded by WP_079697859.1 or WP_079697946.1 or WP_079698281.1.
- H2O + 2-Oxohept-3-ene-1,7-dioate => 2,4-Dihydroxyhept-2-enedioate in the cytosol. 2-oxo-hept-3-ene-1,7-dioate hydratase (EC 4.2.1.-), no gene assigned.

Glycine, serine, alanine, and threonine metabolism
- L-Homoserine + NAD+ <=> L-Aspartate 4-semialdehyde + H+ + NADH in the cytosol. HSDx (EC 1.1.1.3), encoded by WP_079699864.1.
- L-Threonine => Acetaldehyde + Glycine in the cytosol. Threonine aldolase (EC 4.1.2.5), encoded by WP_079698431.1.

Citrate cycle (TCA cycle)
- Isocitrate + NAD+ <=> 2-Oxoglutarate + CO2 + NADH in the cytosol. Isocitrate dehydrogenase (NAD) (EC 1.1.1.41), encoded by WP_079700003.1.

Starch and sucrose metabolism
- H2O + Maltose => 2 D-Glucose in the cytosol. Alpha glucosidase (EC 3.2.1.20), encoded by WP_079698410.1.

Photosynthesis
- H+ + NADPH + 0.5 O2 => H2O + NADP+ in the cytosol. Mehler reaction (EC 1.6.3.2), encoded by WP_079698306.1 or WP_079700018.1.

NAD Metabolism
- ATP + Deamino-NAD+ + L-Glutamine + H2O => AMP + L-Glutamate + H+ + NAD+ + Diphosphate in the cytosol. Nicotinate-mononucleotide adenylyltransferase (EC 6.3.5.1), encoded by WP_079699461.1 or WP_079699477.1.
- Phosphate + N Ribosylnicotinamide C11H15N2O5 <=> H+ + Nicotinamide + Alpha-D-Ribose 1-phosphate in the cytosol. Purine nucleoside phosphorylase (EC 2.4.2.1), encoded by WP_079700225.1.

Nicotinate and nicotinamide metabolism
- H+ + Nicotinate + 5-Phospho-alpha-D-ribose 1-diphosphate => Nicotinate D-ribonucleotide + Diphosphate in the cytosol. NAPRTase (EC 2.4.2.11), encoded by WP_079698303.1.

Biomass and maintenance functions
- ATP + H2O => ADP + H+ + Phosphate in the cytosol. Nucleoside-triphosphatase (ATP) (EC 3.6.4.9), encoded by WP_079697963.1 or WP_079700021.1 or WP_079700434.1.
- ATP + H2O => ADP + H+ + Phosphate in the cytosol. ATP maintenance requirement (EC 3.6.1.15, 3.6.1.3, 3.6.1.5), spontaneous (no gene).

Valine, leucine and isoleucine degradation
- 4-Methyl-2-oxopentanoate + CoA + NAD+ => CO2 + NADH + Isovaleryl-CoA in the cytosol. 2-oxoisovalerate dehydrogenase (acylating; 4-methyl-2-oxopentaoate) (EC 1.2.1.25), no gene assigned.

Aromatic Acid Breakdown
- Phenylacetic acid [extracellular space] <=> Phenylacetic acid [periplasm]. Phenylacetic acid transport via outer membrane porin, encoded by WP_079698596.1.

TCA cycle
- ATP + Bicarbonate + Pyruvate => ADP + H+ + Oxaloacetate + Phosphate in the cytosol. Pyruvate carboxylase (EC 6.4.1.1), encoded by WP_079700052.1.
- NAD+ + Dihydrolipoamide => H+ + NADH + Lipoamide in the cytosol. Pyruvate dehydrogenase (dihydrolipoamide dehydrogenase) reversible (EC 1.8.1.4), encoded by WP_079698749.1.

Gluconeogenesis
- H+ + Pyruvate + Lipoamide => CO2 + S-Acetyldihydrolipoamide in the cytosol. Pyruvate dehydrogenase (lipoamide) (EC 1.2.4.1), no gene assigned.
- CoA + S-Acetyldihydrolipoamide <=> Acetyl-CoA + Dihydrolipoamide in the cytosol. Pyruvate dehydrogenase (dihydrolipoamide) reversible (EC 2.3.1.12), no gene assigned.

Respiration
- ATP + Diphosphate => ADP + Inorganic triphosphate in the cytosol. Polyphosphate kinase, encoded by WP_079700160.1 or WP_079700161.1.
- ATP + Phosphate => ADP + Diphosphate in the cytosol. Polyphosphate kinase, encoded by WP_079700160.1 or WP_079700161.1.

Nucleotides and nucleic acids
- ATP + 2-(Formamido)-N1-(5-phospho-D-ribosyl)acetamidine => ADP + 5-amino-1-(5-phospho-D-ribosyl)imidazole + H+ + Phosphate in the cytosol. Phosphoribosylaminoimidazole synthetase (EC 6.3.3.1), encoded by WP_079698689.1.

Secondary transporters
- H+ [extracellular space] + D-Sorbitol [extracellular space] => H+ [cytosol] + D-Sorbitol [cytosol]. D sorbitol transport in via proton symport, encoded by WP_079699168.1.

Oxidoreduction of electron transfer metabolites
- H+ + NADPH + Succinyl-CoA <=> CoA + NADP+ + Succinic semialdehyde in the cytosol. Succinyl-coA reductase (NADPH) (EC 1.2.1.76), encoded by WP_079699039.1.

ATP-driven transport
- ATP [cytosol] + H2O [cytosol] + L-Threonine [extracellular space] => ADP [cytosol] + H+ [cytosol] + Phosphate [cytosol] + L-Threonine [cytosol]. L-threonine transport via ABC system, encoded by WP_079700221.1 and WP_079700222.1 and WP_079700223.1 and WP_079700224.1 and WP_079700505.1.

Aminosugar metabolism
- H2O + UDP-N-acetyl-D-glucosamine => N-Acetyl-D-mannosamine + H+ + UDP in the cytosol. UDP-N-acetyl-D-glucosamine 2-epimerase (Hydrolysis) (EC 5.1.3.7), encoded by WP_079697979.1.